# Peptidoglycan biosynthesis - Corynebacterium genitalium
KEGG pathway cgp00550
Organism: Corynebacterium genitalium (Prokaryotes > Bacteria > Actinomycetota > Corynebacterium)
Derived from the reference map by orthology, which does not show that the pathway is active here.
Class: Metabolism > Glycan biosynthesis and metabolism

## Reactions
UDP-N-acetyl-alpha-D-glucosamine => UDP-N-acetyl-3-(1-carboxyvinyl)-D-glucosamine. Phosphoenolpyruvate + UDP-N-acetyl-alpha-D-glucosamine <=> UDP-N-acetyl-3-(1-carboxyvinyl)-D-glucosamine + Orthophosphate (R00660, EC 2.5.1.7). Catalysed by UDP-N-acetylglucosamine 1-carboxyvinyltransferase: murA (KBP53_09395).
UDP-N-acetyl-3-(1-carboxyvinyl)-D-glucosamine => UDP-N-acetylmuramate. UDP-N-acetylmuramate + NAD+ <=> UDP-N-acetyl-3-(1-carboxyvinyl)-D-glucosamine + NADH + H+ (R03191, EC 1.3.1.98). Catalysed by UDP-N-acetylmuramate dehydrogenase: KBP53_01195.
UDP-N-acetylmuramate => UDP-N-acetylmuramoyl-L-alanine. ATP + UDP-N-acetylmuramate + L-Alanine <=> ADP + Orthophosphate + UDP-N-acetylmuramoyl-L-alanine (R03193, EC 6.3.2.8). Catalysed by UDP-N-acetylmuramate--alanine ligase: murC (KBP53_07825).
UDP-N-acetylmuramoyl-L-alanine => UDP-N-acetylmuramoyl-L-alanyl-D-glutamate. ATP + UDP-N-acetylmuramoyl-L-alanine + D-Glutamate <=> ADP + Orthophosphate + UDP-N-acetylmuramoyl-L-alanyl-D-glutamate (R02783, EC 6.3.2.9). Catalysed by UDP-N-acetylmuramoylalanine--D-glutamate ligase: murD (KBP53_07840).
UDP-N-acetylmuramoyl-L-alanyl-gamma-D-glutamyl-L-lysine + D-Alanyl-D-alanine => UDPMurNAc(oyl-L-Ala-D-gamma-Glu-L-Lys-D-Ala-D-Ala). ATP + UDP-N-acetylmuramoyl-L-alanyl-gamma-D-glutamyl-L-lysine + D-Alanyl-D-alanine <=> ADP + Orthophosphate + UDPMurNAc(oyl-L-Ala-D-gamma-Glu-L-Lys-D-Ala-D-Ala) (R04573, EC 6.3.2.10). Catalysed by UDP-N-acetylmuramoyl-tripeptide--D-alanyl-D-alanine ligase: KBP53_07850.
UDPMurNAc(oyl-L-Ala-D-gamma-Glu-L-Lys-D-Ala-D-Ala) + di-trans,poly-cis-Undecaprenyl phosphate => MurAc(oyl-L-Ala-D-gamma-Glu-L-Lys-D-Ala-D-Ala)-diphospho-undecaprenol. UDPMurNAc(oyl-L-Ala-D-gamma-Glu-L-Lys-D-Ala-D-Ala) + di-trans,poly-cis-Undecaprenyl phosphate <=> UMP + MurAc(oyl-L-Ala-D-gamma-Glu-L-Lys-D-Ala-D-Ala)-diphospho-undecaprenol (R05629, EC 2.7.8.13). Catalysed by phospho-N-acetylmuramoyl-pentapeptide-transferase: mraY (KBP53_07845).
MurAc(oyl-L-Ala-D-gamma-Glu-L-Lys-D-Ala-D-Ala)-diphospho-undecaprenol => Undecaprenyl-diphospho-N-acetylmuramoyl-(N-acetylglucosamine)-L-alanyl-gamma-D-glutamyl-L-lysyl-D-alanyl-D-alanine. MurAc(oyl-L-Ala-D-gamma-Glu-L-Lys-D-Ala-D-Ala)-diphospho-undecaprenol + UDP-N-acetyl-alpha-D-glucosamine <=> Undecaprenyl-diphospho-N-acetylmuramoyl-(N-acetylglucosamine)-L-alanyl-gamma-D-glutamyl-L-lysyl-D-alanyl-D-alanine + UDP (R05662, EC 2.4.1.227). Catalysed by UDP-N-acetylglucosamine--N-acetylmuramyl-(pentapeptide) pyrophosphoryl-undecaprenol N-acetylglucosamine transferase: KBP53_07830.
Undecaprenyl-diphospho-N-acetylmuramoyl-(N-acetylglucosamine)-L-alanyl-gamma-D-glutamyl-L-lysyl-D-alanyl-D-alanine => Undecaprenyl-diphospho-N-acetylmuramoyl-(N-acetylglucosamine)-L-alanyl-D-isoglutaminyl-L-lysyl-D-alanyl-D-alanine. ATP + Undecaprenyl-diphospho-N-acetylmuramoyl-(N-acetylglucosamine)-L-alanyl-gamma-D-glutamyl-L-lysyl-D-alanyl-D-alanine + Ammonia <=> ADP + Orthophosphate + Undecaprenyl-diphospho-N-acetylmuramoyl-(N-acetylglucosamine)-L-alanyl-D-isoglutaminyl-L-lysyl-D-alanyl-D-alanine (R05030, EC 6.3.5.13). Catalysed by lipid II isoglutaminyl synthase (glutamine-hydrolysing): KBP53_00740; lipid II isoglutaminyl synthase (glutamine-hydrolysing): KBP53_00745.
UDP-N-acetylmuramoyl-L-alanyl-D-glutamate => UDP-N-acetylmuramoyl-L-alanyl-gamma-D-glutamyl-meso-2,6-diaminopimelate. ATP + UDP-N-acetylmuramoyl-L-alanyl-D-glutamate + meso-2,6-Diaminoheptanedioate <=> ADP + Orthophosphate + UDP-N-acetylmuramoyl-L-alanyl-gamma-D-glutamyl-meso-2,6-diaminopimelate (R02788, EC 6.3.2.13). Catalysed by UDP-N-acetylmuramoyl-L-alanyl-D-glutamate--2,6-diaminopimelate ligase: KBP53_07855.
UDP-N-acetylmuramoyl-L-alanyl-gamma-D-glutamyl-meso-2,6-diaminopimelate + D-Alanyl-D-alanine => UDP-N-acetylmuramoyl-L-alanyl-D-glutamyl-6-carboxy-L-lysyl-D-alanyl-D-alanine. ATP + UDP-N-acetylmuramoyl-L-alanyl-gamma-D-glutamyl-meso-2,6-diaminopimelate + D-Alanyl-D-alanine <=> ADP + Orthophosphate + UDP-N-acetylmuramoyl-L-alanyl-D-glutamyl-6-carboxy-L-lysyl-D-alanyl-D-alanine (R04617, EC 6.3.2.10). Catalysed by UDP-N-acetylmuramoyl-tripeptide--D-alanyl-D-alanine ligase: KBP53_07850.
UDP-N-acetylmuramoyl-L-alanyl-D-glutamyl-6-carboxy-L-lysyl-D-alanyl-D-alanine + di-trans,poly-cis-Undecaprenyl phosphate => Undecaprenyl-diphospho-N-acetylmuramoyl-L-alanyl-D-glutamyl-meso-2,6-diaminopimeloyl-D-alanyl-D-alanine. UDP-N-acetylmuramoyl-L-alanyl-D-glutamyl-6-carboxy-L-lysyl-D-alanyl-D-alanine + di-trans,poly-cis-Undecaprenyl phosphate <=> UMP + Undecaprenyl-diphospho-N-acetylmuramoyl-L-alanyl-D-glutamyl-meso-2,6-diaminopimeloyl-D-alanyl-D-alanine (R05630, EC 2.7.8.13). Catalysed by phospho-N-acetylmuramoyl-pentapeptide-transferase: mraY.
Undecaprenyl-diphospho-N-acetylmuramoyl-L-alanyl-D-glutamyl-meso-2,6-diaminopimeloyl-D-alanyl-D-alanine => Undecaprenyl-diphospho-N-acetylmuramoyl-(N-acetylglucosamine)-L-alanyl-D-glutamyl-meso-2,6-diaminopimeloyl-D-alanyl-D-alanine. Undecaprenyl-diphospho-N-acetylmuramoyl-L-alanyl-D-glutamyl-meso-2,6-diaminopimeloyl-D-alanyl-D-alanine + UDP-N-acetyl-alpha-D-glucosamine <=> Undecaprenyl-diphospho-N-acetylmuramoyl-(N-acetylglucosamine)-L-alanyl-D-glutamyl-meso-2,6-diaminopimeloyl-D-alanyl-D-alanine + UDP (R05032, EC 2.4.1.227). Catalysed by UDP-N-acetylglucosamine--N-acetylmuramyl-(pentapeptide) pyrophosphoryl-undecaprenol N-acetylglucosamine transferase: KBP53_07830.
UDP-N-acetyl-3-(1-carboxyvinyl)-D-glucosamine => UDP-N-acetylmuramate. UDP-N-acetylmuramate + NADP+ <=> UDP-N-acetyl-3-(1-carboxyvinyl)-D-glucosamine + NADPH + H+ (R03192, EC 1.3.1.98). Catalysed by UDP-N-acetylmuramate dehydrogenase: KBP53_01195.
D-Alanine <=> D-Alanyl-D-alanine. ATP + 2 D-Alanine <=> ADP + Orthophosphate + D-Alanyl-D-alanine (R01150, EC 6.3.2.4). Catalysed by D-alanine-D-alanine ligase: KBP53_05345.
trans,trans-Farnesyl diphosphate => di-trans,poly-cis-Undecaprenyl diphosphate. trans,trans-Farnesyl diphosphate + 8 Isopentenyl diphosphate <=> di-trans,poly-cis-Undecaprenyl diphosphate + 8 Diphosphate (R06447, EC 2.5.1.31). Catalysed by undecaprenyl diphosphate synthase: KBP53_08380.
di-trans,poly-cis-Undecaprenyl diphosphate => di-trans,poly-cis-Undecaprenyl phosphate. di-trans,poly-cis-Undecaprenyl diphosphate + H2O <=> di-trans,poly-cis-Undecaprenyl phosphate + Orthophosphate (R05627, EC 3.6.1.27). Catalysed by undecaprenyl-diphosphatase: KBP53_06055.

## Other genes on the map
KBP53_00250: FtsW/RodA/SpoVE family cell cycle protein [K03588; EC 2.4.99.28]
KBP53_07835: putative lipid II flippase FtsW [K03588; EC 2.4.99.28]
KBP53_07860: penicillin-binding protein 2 [K03587; EC 3.4.16.4]
KBP53_00245: penicillin-binding protein 2 [K05364]
KBP53_02295: serine hydrolase [K07258; EC 3.4.16.4]
dacB (KBP53_09875): (GenBank) D-alanyl-D-alanine carboxypeptidase/D-alanyl-D-alanine-endopeptidase [K07259; EC 3.4.16.4, 3.4.21.-]
